Pathway: Aminoacyl-tRNA biosynthesis - Croceibacter atlanticus
KEGG pathway cat00970
Organism: Croceibacter atlanticus (Prokaryotes > Bacteria > Bacteroidota > Croceibacter)
Projected from a reference pathway through KEGG orthologs, so not all of it need apply to this organism.
Class: Genetic Information Processing > Translation

Reactions:
L-Tyrosine => L-Tyrosyl-tRNA(Tyr). ATP + L-Tyrosine + tRNA(Tyr) <=> AMP + Diphosphate + L-Tyrosyl-tRNA(Tyr) (R02918, EC 6.1.1.1). Catalysed by tyrosyl-tRNA synthetase: CA2559_01620.
L-Alanine => L-Alanyl-tRNA. ATP + L-Alanine + tRNA(Ala) <=> AMP + Diphosphate + L-Alanyl-tRNA (R03038, EC 6.1.1.7). Catalysed by alanyl-tRNA synthetase: CA2559_04755.
L-Arginine => L-Arginyl-tRNA(Arg). ATP + L-Arginine + tRNA(Arg) <=> AMP + Diphosphate + L-Arginyl-tRNA(Arg) (R03646, EC 6.1.1.19). Catalysed by arginyl-tRNA synthetase: CA2559_05910.
L-Asparagine => L-Asparaginyl-tRNA(Asn). ATP + L-Asparagine + tRNA(Asn) <=> AMP + Diphosphate + L-Asparaginyl-tRNA(Asn) (R03648, EC 6.1.1.22). Catalysed by asparaginyl-tRNA synthetase: CA2559_02730.
L-Cysteine => L-Cysteinyl-tRNA(Cys). ATP + L-Cysteine + tRNA(Cys) <=> AMP + Diphosphate + L-Cysteinyl-tRNA(Cys) (R03650, EC 6.1.1.16). Catalysed by cysteinyl-tRNA synthetase: CA2559_00790.
L-Glutamine => Glutaminyl-tRNA. ATP + L-Glutamine + tRNA(Gln) <=> AMP + Diphosphate + Glutaminyl-tRNA (R03652, EC 6.1.1.18). Catalysed by glutaminyl-tRNA synthetase: CA2559_03410.
Glycine => Glycyl-tRNA(Gly). ATP + Glycine + tRNA(Gly) <=> AMP + Diphosphate + Glycyl-tRNA(Gly) (R03654, EC 6.1.1.14). Catalysed by glycyl-tRNA synthetase: CA2559_01740.
L-Histidine => L-Histidyl-tRNA(His). ATP + L-Histidine + tRNA(His) <=> AMP + Diphosphate + L-Histidyl-tRNA(His) (R03655, EC 6.1.1.21). Catalysed by histidyl-tRNA synthetase: CA2559_10378.
L-Isoleucine => L-Isoleucyl-tRNA(Ile). ATP + L-Isoleucine + tRNA(Ile) <=> AMP + Diphosphate + L-Isoleucyl-tRNA(Ile) (R03656, EC 6.1.1.5). Catalysed by isoleucyl-tRNA synthetase: CA2559_02490.
L-Leucine => L-Leucyl-tRNA. ATP + L-Leucine + tRNA(Leu) <=> AMP + Diphosphate + L-Leucyl-tRNA (R03657, EC 6.1.1.4). Catalysed by leucyl-tRNA synthetase: CA2559_04530.
L-Lysine => L-Lysyl-tRNA. ATP + L-Lysine + tRNA(Lys) <=> AMP + Diphosphate + L-Lysyl-tRNA (R03658, EC 6.1.1.6). Catalysed by lysyl-tRNA synthetase, class II: CA2559_05510.
L-Methionine => L-Methionyl-tRNA. ATP + L-Methionine + tRNA(Met) <=> AMP + Diphosphate + L-Methionyl-tRNA (R03659, EC 6.1.1.10). Catalysed by methionyl-tRNA synthetase: CA2559_04125.
L-Methionyl-tRNA + 10-Formyltetrahydrofolate <=> Tetrahydrofolate + N-Formylmethionyl-tRNA (R03940, EC 2.1.2.9). Catalysed by methionyl-tRNA formyltransferase: CA2559_09618.
L-Phenylalanine => L-Phenylalanyl-tRNA(Phe). ATP + L-Phenylalanine + tRNA(Phe) <=> AMP + Diphosphate + L-Phenylalanyl-tRNA(Phe) (R03660, EC 6.1.1.20). Catalysed by phenylalanyl-tRNA synthetase alpha chain: CA2559_02245; phenylalanyl-tRNA synthetase beta chain: CA2559_08821.
L-Proline => L-Prolyl-tRNA(Pro). ATP + L-Proline + tRNA(Pro) <=> AMP + Diphosphate + L-Prolyl-tRNA(Pro) (R03661, EC 6.1.1.15). Catalysed by prolyl-tRNA synthetase: CA2559_01055.
L-Serine => L-Seryl-tRNA(Ser). ATP + L-Serine + tRNA(Ser) <=> AMP + Diphosphate + L-Seryl-tRNA(Ser) (R03662, EC 6.1.1.11). Catalysed by seryl-tRNA synthetase: CA2559_03775.
L-Threonine => L-Threonyl-tRNA(Thr). ATP + L-Threonine + tRNA(Thr) <=> AMP + Diphosphate + L-Threonyl-tRNA(Thr) (R03663, EC 6.1.1.3). Catalysed by threonyl-tRNA synthetase: CA2559_00815.
L-Tryptophan => L-Tryptophanyl-tRNA(Trp). ATP + L-Tryptophan + tRNA(Trp) <=> AMP + Diphosphate + L-Tryptophanyl-tRNA(Trp) (R03664, EC 6.1.1.2). Catalysed by tryptophanyl-tRNA synthetase: CA2559_03505.
L-Valine => L-Valyl-tRNA(Val). ATP + L-Valine + tRNA(Val) <=> AMP + Diphosphate + L-Valyl-tRNA(Val) (R03665, EC 6.1.1.9). Catalysed by valyl-tRNA synthetase: CA2559_07906.
L-Aspartate => L-Aspartyl-tRNA(Asp). tRNA(Asp) + L-Aspartate + ATP <=> L-Aspartyl-tRNA(Asp) + Diphosphate + AMP (R05577, EC 6.1.1.12). Catalysed by aspartyl-tRNA synthetase: CA2559_01940.
L-Glutamate => L-Glutamyl-tRNA(Glu). tRNA(Glu) + L-Glutamate + ATP <=> L-Glutamyl-tRNA(Glu) + Diphosphate + AMP (R05578, EC 6.1.1.17). Catalysed by glutamyl-tRNA synthetase: CA2559_03370.
L-Serine => L-Seryl-tRNA(Sec). ATP + L-Serine + tRNA(Sec) <=> AMP + Diphosphate + L-Seryl-tRNA(Sec) (R08218, EC 6.1.1.11). Catalysed by seryl-tRNA synthetase: CA2559_03775.

Other genes on the map:
CA2559_t07685: tRNA-Ala [K14218]
CA2559_t07699: tRNA-Ala [K14218]
CA2559_t13664: tRNA-Ala [K14218]
CA2559_t07703: tRNA-Arg [K14219]
CA2559_t13666: tRNA-Arg [K14219]
CA2559_t13672: tRNA-Arg [K14219]
CA2559_t07709: tRNA-Asn [K14220]
CA2559_t07691: tRNA-Asp [K14221]
CA2559_t07687: tRNA-Cys [K14222]
CA2559_t07683: tRNA-Gln [K14223]
CA2559_t07717: tRNA-Glu [K14224]
CA2559_t07719: tRNA-Glu [K14224]
CA2559_t07693: tRNA-Gly [K14225]
CA2559_t07725: tRNA-Gly [K14225]
CA2559_t13674: tRNA-His [K14226]
CA2559_t07697: tRNA-Ile [K14227]
CA2559_t13662: tRNA-Ile [K14227]
CA2559_t07681: tRNA-Leu [K14228]
CA2559_t07695: tRNA-Leu [K14228]
CA2559_t07705: tRNA-Leu [K14228]
CA2559_t07707: tRNA-Leu [K14228]
CA2559_t07677: tRNA-Lys [K14229]
CA2559_t07679: tRNA-Lys [K14229]
CA2559_t07711: tRNA-Met [K14230]
CA2559_t07715: tRNA-Met [K14230]
CA2559_t13660: tRNA-Met [K14230]
CA2559_t07689: tRNA-Phe [K14231]
CA2559_t13670: tRNA-Pro [K14232]
CA2559_t07713: tRNA-Ser [K14233]
CA2559_t09173: tRNA-Ser [K14233]
CA2559_t13668: tRNA-Ser [K14233]
CA2559_t07721: tRNA-Thr [K14234]
CA2559_t07727: tRNA-Thr [K14234]
CA2559_t07729: tRNA-Trp [K14235]
CA2559_t07723: tRNA-Tyr [K14236]
CA2559_t07701: tRNA-Val [K14237]

Compounds on the reference map, across all species:
L-Glutamate; Glycine; L-Alanine; L-Lysine; L-Aspartate; L-Arginine; L-Glutamine; L-Serine; L-Methionine; L-Tryptophan; L-Phenylalanine; L-Tyrosine; L-Cysteine; Tetrahydrofolate; L-Leucine; L-Histidine; L-Proline; L-Asparagine; L-Valine; L-Threonine; 10-Formyltetrahydrofolate; L-Isoleucine; L-Alanyl-tRNA; O-Phospho-L-serine; L-Lysyl-tRNA; L-Leucyl-tRNA; L-Arginyl-tRNA(Arg); Glutaminyl-tRNA; Glycyl-tRNA(Gly); L-Methionyl-tRNA; L-Seryl-tRNA(Ser); L-Valyl-tRNA(Val); L-Prolyl-tRNA(Pro); L-Tyrosyl-tRNA(Tyr); L-Aspartyl-tRNA(Asp); L-Glutamyl-tRNA(Glu); L-Histidyl-tRNA(His); L-Threonyl-tRNA(Thr); L-Cysteinyl-tRNA(Cys); L-Isoleucyl-tRNA(Ile); N-Formylmethionyl-tRNA; L-Asparaginyl-tRNA(Asn); L-Phenylalanyl-tRNA(Phe); L-Tryptophanyl-tRNA(Trp); L-Glutamyl-tRNA(Gln); L-Aspartyl-tRNA(Asn); L-Seryl-tRNA(Sec); L-Selenocysteinyl-tRNA(Sec); L-Pyrrolysine; O-Phosphoseryl-tRNA(Sec); O-Phosphoseryl-tRNA(Cys); L-Pyrrolysyl-tRNA(Pyl)

Related pathways:
Alanine, aspartate and glutamate metabolism; Glycine, serine and threonine metabolism; Cysteine and methionine metabolism; Valine, leucine and isoleucine biosynthesis; Lysine biosynthesis; Arginine and proline metabolism; Histidine metabolism; Tryptophan metabolism; Phenylalanine, tyrosine and tryptophan biosynthesis
